Vesicle trafficking > post-Golgi trafficking > target membrane fusion > regulation > regulatory protein (TMS)
Triticum turgidum, MapMan bin assignment (PLAZA 5.0)

Identifier: 22.3.5.2.3
Parent bin: Vesicle trafficking > post-Golgi trafficking > target membrane fusion > regulation

Genes assigned to this bin (4):
TRITD2Av1G020050, TRITD2Av1G238660, TRITD2Bv1G026870, TRITD2Bv1G200230
